MapMan bin: Protein translocation > endoplasmic reticulum > GET post-translational insertion system > GET4-GET5 scaffold subcomplex
Species: Aegilops tauschii
Database: MapMan bin assignment (PLAZA 5.0)
Identifier: 23.3.2.3
Parent bin: Protein translocation > endoplasmic reticulum > GET post-translational insertion system
Child terms with annotated genes: Protein translocation > endoplasmic reticulum > GET post-translational insertion system > GET4-GET5 scaffold subcomplex > GET3-recruitment component GET4 (1); Protein translocation > endoplasmic reticulum > GET post-translational insertion system > GET4-GET5 scaffold subcomplex > component SGT2 (1)

Protein translocation > endoplasmic reticulum > GET post-translational insertion system > GET4-GET5 scaffold subcomplex > GET3-recruitment component GET4 (1):
- AET3Gv20215700

Protein translocation > endoplasmic reticulum > GET post-translational insertion system > GET4-GET5 scaffold subcomplex > component SGT2 (1):
- AET2Gv21284400
